Organism: Cucumis sativus L.
Source: MapMan bin assignment (PLAZA 5.0)

Uridine/cytidine kinase (2):
CsaV3_3G020520, CsaV3_7G021480

Uracil phosphoribosyltransferase (1):
CsaV3_4G025430

MapMan bin: Nucleotide metabolism > pyrimidines > salvage pathway
Identifier: 6.2.2
Parent bin: Nucleotide metabolism > pyrimidines
Child terms with annotated genes: Nucleotide metabolism > pyrimidines > salvage pathway > uridine/cytidine kinase (UCK) (2); Nucleotide metabolism > pyrimidines > salvage pathway > uracil phosphoribosyltransferase (UPP) (1)
